Organism: Sapientia aquatica. Proteins placed by automatic annotation (unreviewed entries).

Sub-pathway: 7,8-diaminononanoate from 8-amino-7-oxononanoate (SAM route)
Step 1 of 1: adenosylmethionine--8-amino-7-oxononanoate transaminase (EC 2.6.1.62). Genes: bioA (E2I14_16735, A0A4R5VSS3)
  (8S)-8-amino-7-oxononanoate + S-adenosyl-L-methionine = S-adenosyl-4-methylsulfanyl-2-oxobutanoate + (7R,8S)-7,8-diammoniononanoate [RHEA:16861]

Sub-pathway: biotin from 7,8-diaminononanoate
Step 1 of 2: dethiobiotin synthase (EC 6.3.3.3). Genes: bioD (E2I14_16725, A0A4R5VSU2)
  (7R,8S)-7,8-diammoniononanoate + CO2 + ATP = (4R,5S)-dethiobiotin + ADP + phosphate + 3 H(+) [RHEA:15805]
Step 2 of 2: biotin synthase (EC 2.8.1.6). Genes: bioB (E2I14_16720, A0A4R5VT05)
  (4R,5S)-dethiobiotin + (sulfur carrier)-SH + 2 reduced [2Fe-2S]-[ferredoxin] + 2 S-adenosyl-L-methionine = (sulfur carrier)-H + biotin + 2 5'-deoxyadenosine + 2 L-methionine + 2 oxidized [2Fe-2S]-[ferredoxin] [RHEA:22060]

Not placed at a step:
Member: malonyl-[acyl-carrier protein] O-methyltransferase (EC 2.1.1.197). Genes: bioC (E2I14_09280, A0A4R5W4M9)
  malonyl-[ACP] + S-adenosyl-L-methionine = malonyl-[ACP] methyl ester + S-adenosyl-L-homocysteine [RHEA:17105]
Member: 8-amino-7-oxononanoate synthase (EC 2.3.1.47). Genes: bioF (E2I14_16730, A0A4R5VTA8)
  6-carboxyhexanoyl-[ACP] + L-alanine + H(+) = (8S)-8-amino-7-oxononanoate + holo-[ACP] + CO2 [RHEA:42288]

Pathway: biotin biosynthesis (cofactor biosynthesis) in Sapientia aquatica.
